Cutibacterium granulosum NCTC11865
==================================

Carbohydrate-active enzymes of this genome, by CAZy family (locus or protein name [GenBank protein]).
Taxonomy ID: 33011
Lineage: cellular organisms; Bacteria; Bacillati; Actinomycetota; Actinomycetes; Propionibacteriales; Propionibacteriaceae; Cutibacterium
Glycoside Hydrolases (GH) in 11 proteins; GlycosylTransferases (GT) in 22 proteins; Carbohydrate Esterases (CE) in 3 proteins; Carbohydrate-Binding Modules (CBM) in 4 proteins

GH13 (4): SAMEA4412665_01633 (MalL) [SNV38082.1]; SAMEA4412665_01376 (TreS) [SNV36530.1]; SAMEA4412665_01375 (Glge2) [SNV36522.1]; SAMEA4412665_00710 (TreA) [SNV31981.1]
GH65 (1): SAMEA4412665_01380 (KojP) [SNV36569.1]
GH76 (1): SAMEA4412665_00326 [SNV29741.1]
GH77 (1): SAMEA4412665_01693 (MalQ) [SNV38908.1]
GH184 (1): SAMEA4412665_00934 [SNV33308.1]
GT2 (2): SAMEA4412665_01705 [SNV39115.1]; SAMEA4412665_01295 (ArnC) [SNV35925.1]
GT4 (10): SAMEA4412665_00907 [SNV33127.1]; SAMEA4412665_00631 (Mgta_1) [SNV31554.1]; SAMEA4412665_00906 [SNV33120.1]; SAMEA4412665_00939 (GlgA) [SNV33362.1]; SAMEA4412665_00966 (PimB) [SNV33515.1]; SAMEA4412665_00506 [SNV30876.1]; SAMEA4412665_00007 (PimC) [SNV27340.1]; SAMEA4412665_01260 (PimA) [SNV35659.1]; SAMEA4412665_01851 (Mgta_2) [SNV39969.1]; SAMEA4412665_00518 [SNV30953.1]
GT4+GT4 (1): SAMEA4412665_00522 [SNV30970.1]
GT20 (1): SAMEA4412665_01128 (OtsA) [SNV34501.1]
GT28 (1): SAMEA4412665_01776 (MurG) [SNV39492.1]
GT35 (1): SAMEA4412665_00303 (MalP) [SNV29597.1]
GT39 (1): SAMEA4412665_00842 [SNV32732.1]
GT51 (2): SAMEA4412665_00502 (PbpD) [SNV30861.1]; SAMEA4412665_00266 (PonA) [SNV29356.1]
GT87 (1): SAMEA4412665_00704 [SNV31946.1]
GT119 (2): SAMEA4412665_01777 (Ftsw_2) [SNV39498.1]; SAMEA4412665_00584 (Ftsw_1) [SNV31303.1]
CE4 (2): SAMEA4412665_00700 [SNV31924.1]; SAMEA4412665_00608 (XynD) [SNV31422.1]
CE9 (1): SAMEA4412665_00824 (NagA) [SNV32625.1]
CBM48+GH13 (3): SAMEA4412665_01443 (Glgb_2) [SNV36983.1]; SAMEA4412665_01378 (Glgb_1) [SNV36556.1]; SAMEA4412665_01374 (GlgX) [SNV36514.1]
CBM50+CBM50 (1): SAMEA4412665_00444 [SNV30588.1]